One subsystem of AGORA2 Alkalibaculum bacchi DSM 22112 Ga0244545 101, a genome-scale metabolic model of Alkalibaculum bacchi DSM 22112 Ga0244545 101, version 2.01: 9 reactions and 9 genes.

- D-Erythrose 4-phosphate + H2O + Phosphoenolpyruvate → 2-Dehydro-3-deoxy-D-arabino-heptonate 7-phosphate + phosphate in the cytosol. 3-deoxy-D-arabino-heptulosonate 7-phosphate synthetase (EC 4.1.2.15), encoded by unknown genes and DES36_RS07205.
- 2-Dehydro-3-deoxy-D-arabino-heptonate 7-phosphate → 3-Dehydroquinate + phosphate in the cytosol. 3-dehydroquinate synthase (EC 4.2.3.4), encoded by DES36_RS07220.
- 3-Dehydroquinate → 3-Dehydroshikimate + H2O in the cytosol. 3-dehydroquinate dehydratase, irreversible (EC 4.2.1.10), encoded by DES36_RS05090.
- 3-Dehydroshikimate + H+ + NADPH ⇌ NADP+ + Shikimate in the cytosol. shikimate dehydrogenase (EC 1.1.1.25), encoded by DES36_RS07240.
- L-Arogenate + Oxaloacetate ⇌ L-aspartate + Prephenate in the cytosol. L-arogenate:2-oxoglutarate aminotransferase (EC 2.6.1.57), encoded by DES36_RS11910.
- H+ + Prephenate → CO2 + H2O + keto-phenylpyruvate in the cytosol. prephenate dehydratase (EC 4.2.1.51), encoded by DES36_RS07235.
- 2-Oxoglutarate + L-phenylalanine ⇌ L-glutamate + keto-phenylpyruvate in the cytosol. Phenylalanine Transaminase (EC 2.6.1.1, 2.6.1.42, 2.6.1.5, 2.6.1.57, 2.6.1.58, 2.6.1.9), encoded by DES36_RS11910 or (unknown gene and DES36_RS00060).
- Phosphoenolpyruvate + Shikimate 5-phosphate ⇌ 5-O-(1-Carboxyvinyl)-3-phosphoshikimate + phosphate in the cytosol. 3-phosphoshikimate 1-carboxyvinyltransferase (EC 2.5.1.19), encoded by DES36_RS07225.
- 5-O-(1-Carboxyvinyl)-3-phosphoshikimate → chorismate + phosphate in the cytosol. chorismate synthase (EC 4.2.3.5), encoded by DES36_RS07230.

Genes: DES36_RS07230, DES36_RS07205, DES36_RS07220, DES36_RS05090, DES36_RS11910, DES36_RS00060, DES36_RS07235, DES36_RS07225, DES36_RS07240

Subsystem: Phenylalanine metabolism